# Arginine biosynthesis - Staphylococcus caprae
KEGG pathway scar00220
Organism: Staphylococcus caprae (Prokaryotes > Bacteria > Bacilli > Staphylococcus)
Genes are placed on KEGG's reference pathway by orthology. The organism may not use every step.
Class: Metabolism > Amino acid metabolism

Arginine biosynthesis, ornithine => arginine (module M00844, complete in this genome)
1. Carbamoyl phosphate + L-Ornithine => L-Citrulline. Carbamoyl phosphate + L-Ornithine <=> Orthophosphate + L-Citrulline (R01398, EC 2.1.3.3). Catalysed by ornithine carbamoyltransferase: argF (DWB96_01295), argF (DWB96_00520).
2. L-Citrulline + L-Aspartate => N-(L-Arginino)succinate. ATP + L-Citrulline + L-Aspartate <=> AMP + Diphosphate + N-(L-Arginino)succinate (R01954, EC 6.3.4.5). Catalysed by argininosuccinate synthase: DWB96_09775.
3. N-(L-Arginino)succinate => L-Arginine + Fumarate. N-(L-Arginino)succinate <=> Fumarate + L-Arginine (R01086, EC 4.3.2.1). Catalysed by argininosuccinate lyase: argH (DWB96_09780).

Ornithine-ammonia cycle (module M00978, partly present)
1. Ammonia => L-Glutamine. ATP + L-Glutamate + Ammonia <=> ADP + Orthophosphate + L-Glutamine (R00253, EC 6.3.1.2). Catalysed by glutamine synthetase: glnA (DWB96_07840).
2. L-Glutamine => Carbamoyl phosphate. 2 ATP + L-Glutamine + HCO3- + H2O <=> 2 ADP + Orthophosphate + L-Glutamate + Carbamoyl phosphate (R00575, EC 6.3.5.5). Catalysed by carbamoyl-phosphate synthase large subunit: DWB96_08385; carbamoyl-phosphate synthase small subunit: DWB96_08390.
3. Carbamoyl phosphate => L-Citrulline. Reaction R01398 (argF), as in step 1 of module M00844.
4. L-Citrulline => N-(L-Arginino)succinate. Reaction R01954 (DWB96_09775), as in step 2 of module M00844.
5. N-(L-Arginino)succinate => L-Arginine. Reaction R01086 (argH), as in step 3 of module M00844.
6. L-Arginine => CO2 + Ammonia. Reaction R13308. No gene is listed for this step.

Ornithine biosynthesis, glutamate => ornithine (module M00028, partly present)
1. L-Glutamate => N-Acetyl-L-glutamate. Acetyl-CoA + L-Glutamate <=> CoA + N-Acetyl-L-glutamate (R00259, EC 2.3.1.1). Catalysed by glutamate N-acetyltransferase / amino-acid N-acetyltransferase: DWB96_06680.
2. N-Acetyl-L-glutamate => N-Acetyl-L-glutamate 5-phosphate. ATP + N-Acetyl-L-glutamate <=> ADP + N-Acetyl-L-glutamate 5-phosphate (R02649, EC 2.7.2.8). Catalysed by acetylglutamate kinase: argB (DWB96_06685).
3. N-Acetyl-L-glutamate 5-phosphate => N-Acetyl-L-glutamate 5-semialdehyde. N-Acetyl-L-glutamate 5-semialdehyde + Orthophosphate + NADP+ <=> N-Acetyl-L-glutamate 5-phosphate + NADPH + H+ (R03443, EC 1.2.1.38). Catalysed by N-acetyl-gamma-glutamyl-phosphate reductase: DWB96_06675.
4. N-Acetyl-L-glutamate 5-semialdehyde => N-Acetylornithine. Reaction R02283. No gene is listed for this step.
5. N-Acetylornithine <=> L-Ornithine. N-Acetylornithine + L-Glutamate <=> L-Ornithine + N-Acetyl-L-glutamate (R02282, EC 2.3.1.35). Catalysed by glutamate N-acetyltransferase / amino-acid N-acetyltransferase: DWB96_06680.

Further reactions
- L-Arginine => L-Ornithine + Urea. L-Arginine + H2O <=> L-Ornithine + Urea (R00551, EC 3.5.3.1). Catalysed by arginase: rocF (DWB96_03875).
- L-Glutamate <=> Ammonia. L-Glutamate + NAD+ + H2O <=> 2-Oxoglutarate + Ammonia + NADH + H+ (R00243, EC 1.4.1.2). Catalysed by glutamate dehydrogenase: DWB96_09790.
- Ammonia <=> Carbamoyl phosphate. ATP + Ammonia + HCO3- <=> ADP + Carbamoyl phosphate + H2O (R00150, EC 2.7.2.2). Catalysed by carbamate kinase: arcC (DWB96_01305), arcC (DWB96_00515).
- L-Arginine <=> L-Citrulline. L-Arginine + H2O <=> L-Citrulline + Ammonia (R00552, EC 3.5.3.6). Catalysed by arginine deiminase: arcA (DWB96_01290).
- L-Arginine <=> L-Citrulline. 2 L-Arginine + 3 Reduced flavodoxin + 4 Oxygen <=> 2 L-Citrulline + 2 Nitric oxide + 3 Oxidized flavodoxin + 4 H2O (R11711, EC 1.14.14.47). Catalysed by nitric-oxide synthase, bacterial: DWB96_04740.
- L-Glutamine => Ammonia. L-Glutamine + H2O <=> L-Glutamate + Ammonia (R00256, EC 3.5.1.2, 6.3.5.5). Catalysed by carbamoyl-phosphate synthase large subunit: DWB96_08385; carbamoyl-phosphate synthase small subunit: DWB96_08390; phosphoribosylformylglycinamidine synthase subunit PurQ / glutaminase: DWB96_09345.
- Urea => Ammonia + HCO3-. Urea + 2 H2O <=> HCO3- + 2 Ammonia (R13420, EC 3.5.1.5). Catalysed by urease subunit alpha: ureC (DWB96_03305); urease subunit beta: DWB96_03310; urease subunit gamma: DWB96_03315.

Modules complete in this genome
- Arginine biosynthesis, ornithine => arginine (M00844)
